Carbohydrate-active enzymes of one genome, by CAZy family (locus or protein name [GenBank protein]).
Glycoside Hydrolases (GH) in 2 proteins; GlycosylTransferases (GT) in 3 proteins; Carbohydrate-Binding Modules (CBM) in 1 proteins

GH23
  ACHX83_00105 (fragment) [XJQ73698.1]
GH102
  ACHX83_02215 (MltA) [XJQ73517.1]
GT28
  ACHX83_00350 (MurG) [XJQ73740.1]
GT51
  ACHX83_00430 (MrcB) [XJQ73946.1]
GT119
  ACHX83_00345 (FtsW) [XJQ73739.1]
CBM50
  ACHX83_02415 [XJQ73552.1]

This is Buchnera aphidicola (Myzus persicae) Gillespie.